A KEGG organism pathway
Organism: Halobacteroides halobius (Prokaryotes > Bacteria > Clostridia > Halobacteroides)
Genes are placed on KEGG's reference pathway by orthology. The organism may not use every step.
Only part of this genome's gene assignments is listed here.

[Reaction sequence 1]
1) UMP <=> UDP. ATP + UMP <=> ADP + UDP (R00158, EC 2.7.4.22). Catalysed by uridylate kinase: Halha_0687.
2) UDP <=> UTP. ATP + UDP <=> ADP + UTP (R00156, EC 2.7.4.6). Catalysed by nucleoside-diphosphate kinase: Halha_1199.
3) UTP => CTP. ATP + UTP + Ammonia <=> ADP + Orthophosphate + CTP (R00571, EC 6.3.4.2). Catalysed by CTP synthase: Halha_2489. Alternatively: ATP + UTP + L-Glutamine + H2O <=> ADP + Orthophosphate + CTP + L-Glutamate (R00573, EC 6.3.4.2). Catalysed by CTP synthase: Halha_2489.
4) CTP <=> CDP. ATP + CDP <=> ADP + CTP (R00570, EC 2.7.4.6). Catalysed by nucleoside-diphosphate kinase: Halha_1199.

[Reaction sequence 2]
1) L-Glutamine => Carbamoyl phosphate. 2 ATP + L-Glutamine + HCO3- + H2O <=> 2 ADP + Orthophosphate + L-Glutamate + Carbamoyl phosphate (R00575, EC 6.3.5.5). Catalysed by carbamoyl-phosphate synthase large subunit: Halha_0767, Halha_0917, Halha_2244; carbamoyl-phosphate synthase small subunit: Halha_0766, Halha_0916.
2) Carbamoyl phosphate => N-Carbamoyl-L-aspartate. Carbamoyl phosphate + L-Aspartate <=> Orthophosphate + N-Carbamoyl-L-aspartate (R01397, EC 2.1.3.2). Catalysed by aspartate carbamoyltransferase catalytic subunit: Halha_0913.
3) N-Carbamoyl-L-aspartate <=> (S)-Dihydroorotate. (S)-Dihydroorotate + H2O <=> N-Carbamoyl-L-aspartate (R01993, EC 3.5.2.3). Catalysed by dihydroorotase: Halha_0914.
4) (S)-Dihydroorotate <=> Orotate. (S)-Dihydroorotate + NAD+ <=> Orotate + H+ + NADH (R01869, EC 1.3.1.14). Catalysed by dihydroorotate dehydrogenase (NAD+) catalytic subunit: Halha_0919.
5) Orotate + 5-Phospho-alpha-D-ribose 1-diphosphate <=> Orotidine 5'-phosphate. Orotidine 5'-phosphate + Diphosphate <=> Orotate + 5-Phospho-alpha-D-ribose 1-diphosphate (R01870, EC 2.4.2.10). Catalysed by orotate phosphoribosyltransferase: Halha_0920.
6) Orotidine 5'-phosphate => UMP. Orotidine 5'-phosphate <=> UMP + CO2 (R00965, EC 4.1.1.23). Catalysed by orotidine-5'-phosphate decarboxylase: Halha_0915.

[Reaction sequence 3 (genes listed for only part of it)]
1) UDP => dUDP. dUDP + Thioredoxin disulfide + H2O <=> Thioredoxin + UDP (R02018, EC 1.17.4.1). Catalysed by ribonucleoside-diphosphate reductase alpha chain: Halha_1449.
2) dUDP <=> dUTP. ATP + dUDP <=> ADP + dUTP (R02331, EC 2.7.4.6). Catalysed by nucleoside-diphosphate kinase: Halha_1199.
3) dUTP => dUMP. dUTP + H2O <=> dUMP + Diphosphate (R02100, EC 3.6.1.23). Catalysed by dUTP diphosphatase: Halha_0716.
4) dUMP => dTMP. Reaction R02101 or R06613.
5) dTMP => dTDP. ATP + dTMP <=> ADP + dTDP (R02094, EC 2.7.4.9). Catalysed by dTMP kinase: Halha_0059.
6) dTDP <=> dTTP. ATP + dTDP <=> ADP + dTTP (R02093, EC 2.7.4.6). Catalysed by nucleoside-diphosphate kinase: Halha_1199.

[Reaction sequence 4]
1) ADP => dADP. dADP + Thioredoxin disulfide + H2O <=> Thioredoxin + ADP (R02017, EC 1.17.4.1). Catalysed by ribonucleoside-diphosphate reductase alpha chain: Halha_1449.
2) dADP => dATP. ATP + dADP <=> ADP + dATP (R01137, EC 2.7.4.6). Catalysed by nucleoside-diphosphate kinase: Halha_1199.
3) New starting compound: GDP => dGDP. dGDP + Thioredoxin disulfide + H2O <=> GDP + Thioredoxin (R02019, EC 1.17.4.1). Catalysed by ribonucleoside-diphosphate reductase alpha chain: Halha_1449.
4) dGDP => dGTP. ATP + dGDP <=> ADP + dGTP (R01857, EC 2.7.4.6). Catalysed by nucleoside-diphosphate kinase: Halha_1199.
5) New starting compound: CDP => dCDP. dCDP + Thioredoxin disulfide + H2O <=> Thioredoxin + CDP (R02024, EC 1.17.4.1). Catalysed by ribonucleoside-diphosphate reductase alpha chain: Halha_1449.
6) dCDP <=> dCTP. ATP + dCDP <=> ADP + dCTP (R02326, EC 2.7.4.6). Catalysed by nucleoside-diphosphate kinase: Halha_1199.
7) New starting compound: UDP => dUDP. Reaction R02018 (Halha_1449), as in step 1 of reaction sequence 3.
8) dUDP <=> dUTP. Reaction R02331 (Halha_1199), as in step 2 of reaction sequence 3.

[Further reactions]
5,6-Dihydrouracil <=> 3-Ureidopropionate. 5,6-Dihydrouracil + H2O <=> 3-Ureidopropionate (R02269, EC 3.5.2.2). Catalysed by dihydropyrimidinase: Halha_1061.
(R)-5,6-Dihydrothymine <=> (R)-3-Ureidoisobutyrate. (R)-5,6-Dihydrothymine + H2O <=> (R)-3-Ureidoisobutyrate (R03055, EC 3.5.2.2). Catalysed by dihydropyrimidinase: Halha_1061.
Uracil => UMP. UMP + Diphosphate <=> Uracil + 5-Phospho-alpha-D-ribose 1-diphosphate (R00966, EC 2.4.2.9). Catalysed by uracil phosphoribosyltransferase: Halha_2470; pyrimidine operon attenuation protein / uracil phosphoribosyltransferase: Halha_0910.
UMP => Uridine. UMP + H2O <=> Uridine + Orthophosphate (R00963, EC 3.1.3.5). Catalysed by 5'/3'-nucleotidase: Halha_0746; 2',3'-cyclic-nucleotide 2'-phosphodiesterase / 3'-nucleotidase / 5'-nucleotidase: Halha_1664; 5'-nucleotidase / UDP-sugar diphosphatase: Halha_1128.
Uridine => UMP. ATP + Uridine <=> ADP + UMP (R00964, EC 2.7.1.48). Catalysed by uridine kinase: Halha_2057.
Uridine => UMP. UTP + Uridine <=> UDP + UMP (R00967). Catalysed by uridine kinase: Halha_2057.
Uridine => UMP. GTP + Uridine <=> GDP + UMP (R00968, EC 2.7.1.48). Catalysed by uridine kinase: Halha_2057.
Uridine => UMP. ITP + Uridine <=> IDP + UMP (R00970). Catalysed by uridine kinase: Halha_2057.
Uridine <=> Uracil. Uridine + Orthophosphate <=> Uracil + alpha-D-Ribose 1-phosphate (R01876, EC 2.4.2.2). Catalysed by pyrimidine-nucleoside phosphorylase: Halha_1575.
Uridine => UMP. dGTP + Uridine <=> dGDP + UMP (R01880). Catalysed by uridine kinase: Halha_2057.
Uridine => UMP. dTTP + Uridine <=> dTDP + UMP (R02097). Catalysed by uridine kinase: Halha_2057.
Uridine => UMP. dCTP + Uridine <=> dCDP + UMP (R02327). Catalysed by uridine kinase: Halha_2057.
Uridine => UMP. dUTP + Uridine <=> dUDP + UMP (R02332). Catalysed by uridine kinase: Halha_2057.
dUMP => dUDP. ATP + dUMP <=> ADP + dUDP (R02098, EC 2.7.4.9). Catalysed by dTMP kinase: Halha_0059.
dUMP => Deoxyuridine. dUMP + H2O <=> Deoxyuridine + Orthophosphate (R02102, EC 3.1.3.5). Catalysed by 5'/3'-nucleotidase: Halha_0746; 2',3'-cyclic-nucleotide 2'-phosphodiesterase / 3'-nucleotidase / 5'-nucleotidase: Halha_1664; 5'-nucleotidase / UDP-sugar diphosphatase: Halha_1128.
Deoxyuridine => dUMP. ATP + Deoxyuridine <=> ADP + dUMP (R02099, EC 2.7.1.21). Catalysed by thymidine kinase: Halha_2574.
Deoxyuridine <=> Uracil. Deoxyuridine + Orthophosphate <=> Uracil + 2-Deoxy-D-ribose 1-phosphate (R02484, EC 2.4.2.2). Catalysed by pyrimidine-nucleoside phosphorylase: Halha_1575.
dTMP => Thymidine. dTMP + H2O <=> Thymidine + Orthophosphate (R01569, EC 3.1.3.5). Catalysed by 5'/3'-nucleotidase: Halha_0746; 2',3'-cyclic-nucleotide 2'-phosphodiesterase / 3'-nucleotidase / 5'-nucleotidase: Halha_1664; 5'-nucleotidase / UDP-sugar diphosphatase: Halha_1128.
Thymidine => dTMP. ATP + Thymidine <=> ADP + dTMP (R01567, EC 2.7.1.21). Catalysed by thymidine kinase: Halha_2574.
Thymidine <=> Thymine + 2-Deoxy-D-ribose 1-phosphate. Thymidine + Orthophosphate <=> Thymine + 2-Deoxy-D-ribose 1-phosphate (R01570, EC 2.4.2.2). Catalysed by pyrimidine-nucleoside phosphorylase: Halha_1575.
Cytosine <=> Cytidine. Cytidine + Orthophosphate <=> Cytosine + alpha-D-Ribose 1-phosphate (R02296, EC 2.4.2.2). Catalysed by pyrimidine-nucleoside phosphorylase: Halha_1575.
Cytidine => CMP. ATP + Cytidine <=> ADP + CMP (R00513, EC 2.7.1.48). Catalysed by uridine kinase: Halha_2057.
CMP => Cytidine. CMP + H2O <=> Cytidine + Orthophosphate (R00511, EC 3.1.3.5). Catalysed by 5'/3'-nucleotidase: Halha_0746; 2',3'-cyclic-nucleotide 2'-phosphodiesterase / 3'-nucleotidase / 5'-nucleotidase: Halha_1664; 5'-nucleotidase / UDP-sugar diphosphatase: Halha_1128.
Cytidine => CMP. UTP + Cytidine <=> UDP + CMP (R00516). Catalysed by uridine kinase: Halha_2057.
CMP <=> CDP. ATP + CMP <=> ADP + CDP (R00512, EC 2.7.4.25). Catalysed by CMP/dCMP kinase: Halha_1402.
dCMP => dUMP. dCMP + H2O <=> dUMP + Ammonia (R01663, EC 3.5.4.12). Catalysed by dCMP deaminase: Halha_2469.
dCMP => Deoxycytidine. dCMP + H2O <=> Deoxycytidine + Orthophosphate (R01664, EC 3.1.3.5). Catalysed by 5'/3'-nucleotidase: Halha_0746; 2',3'-cyclic-nucleotide 2'-phosphodiesterase / 3'-nucleotidase / 5'-nucleotidase: Halha_1664; 5'-nucleotidase / UDP-sugar diphosphatase: Halha_1128.
dCMP <=> dCDP. ATP + dCMP <=> ADP + dCDP (R01665, EC 2.7.4.25). Catalysed by CMP/dCMP kinase: Halha_1402.
2'-Deoxy-5-hydroxymethylcytidine-5'-diphosphate => 2'-Deoxy-5-hydroxymethylcytidine-5'-triphosphate. 2'-Deoxy-5-hydroxymethylcytidine-5'-diphosphate + ATP <=> 2'-Deoxy-5-hydroxymethylcytidine-5'-triphosphate + ADP (R00139, EC 2.7.4.6). Catalysed by nucleoside-diphosphate kinase: Halha_1199.
Deoxycytidine => Deoxyuridine. Deoxycytidine + H2O <=> Deoxyuridine + Ammonia (R02485, EC 3.5.4.5). Catalysed by cytidine deaminase: Halha_1574.
Cytidine => CMP. GTP + Cytidine <=> GDP + CMP (R00517, EC 2.7.1.48). Catalysed by uridine kinase: Halha_2057.
Cytidine => CMP. dATP + Cytidine <=> dADP + CMP (R01548). Catalysed by uridine kinase: Halha_2057.
Cytidine => Uridine. Cytidine + H2O <=> Uridine + Ammonia (R01878, EC 3.5.4.5). Catalysed by cytidine deaminase: Halha_1574.
Cytidine => CMP. dGTP + Cytidine <=> dGDP + CMP (R02091). Catalysed by uridine kinase: Halha_2057.
Cytidine => CMP. dCTP + Cytidine <=> dCDP + CMP (R02371). Catalysed by uridine kinase: Halha_2057.
Cytidine => CMP. dUTP + Cytidine <=> dUDP + CMP (R02372). Catalysed by uridine kinase: Halha_2057.
2',3'-Cyclic UMP => 3'-UMP. 2',3'-Cyclic UMP + H2O <=> 3'-UMP (R03538, EC 3.1.4.16). Catalysed by 2',3'-cyclic-nucleotide 2'-phosphodiesterase / 3'-nucleotidase / 5'-nucleotidase: Halha_1664.
3'-UMP => Uridine. 3'-UMP + H2O <=> Uridine + Orthophosphate (R01877, EC 3.1.3.6). Catalysed by 5'/3'-nucleotidase: Halha_0746; 2',3'-cyclic-nucleotide 2'-phosphodiesterase / 3'-nucleotidase / 5'-nucleotidase: Halha_1664.
2',3'-Cyclic CMP => 3'-CMP. 2',3'-Cyclic CMP + H2O <=> 3'-CMP (R03929, EC 3.1.4.16). Catalysed by 2',3'-cyclic-nucleotide 2'-phosphodiesterase / 3'-nucleotidase / 5'-nucleotidase: Halha_1664.
3'-CMP => Cytidine. 3'-CMP + H2O <=> Cytidine + Orthophosphate (R02370, EC 3.1.3.6). Catalysed by 5'/3'-nucleotidase: Halha_0746; 2',3'-cyclic-nucleotide 2'-phosphodiesterase / 3'-nucleotidase / 5'-nucleotidase: Halha_1664.

This pathway is Pyrimidine metabolism - Halobacteroides halobius.
KEGG pathway hhl00240
Class: Metabolism > Nucleotide metabolism

[Modules complete in this genome]
Pyrimidine ribonucleotide biosynthesis, UMP => UDP/UTP,CDP/CTP (M00052)
